Menaquinone biosynthesis in Enterovibrio coralii

Class: Quinol/quinone metabolism. Proteins placed by automatic annotation (unreviewed entries).

Sub-pathway: menaquinol from 1,4-dihydroxy-2-naphthoate
Step 1 of 2: 1,4-dihydroxy-2-naphthoate polyprenyltransferase (EC 2.5.1.74). Genes: menA (ATN88_14950, A0A135IBD7)
  an all-trans-polyprenyl diphosphate + 1,4-dihydroxy-2-naphthoate + H(+) = a 2-demethylmenaquinol + CO2 + diphosphate [RHEA:26478]
Step 2 of 2: demethylmenaquinone methyltransferase (EC 2.1.1.163); 2-methoxy-6-polyprenyl-1,4-benzoquinol methylase (EC 2.1.1.201). Genes: ubiE (ATN88_20775, A0A135IAJ6)
  a 2-demethylmenaquinol + S-adenosyl-L-methionine = a menaquinol + S-adenosyl-L-homocysteine + H(+) [RHEA:42640]
  a 2-methoxy-6-(all-trans-polyprenyl)benzene-1,4-diol + S-adenosyl-L-methionine = a 5-methoxy-2-methyl-3-(all-trans-polyprenyl)benzene-1,4-diol + S-adenosyl-L-homocysteine + H(+) [RHEA:28286]

Not placed at a step:
Member: o-succinylbenzoate synthase (EC 4.2.1.113). Genes: menC (ATN88_01280, A0A135I7K9)
  (1R,6R)-6-hydroxy-2-succinyl-cyclohexa-2,4-diene-1-carboxylate = 2-succinylbenzoate + H2O [RHEA:10196]
Member: isochorismate synthase (EC 5.4.4.2). Genes: menF (ATN88_01260, A0A135I8L4)
  chorismate = isochorismate [RHEA:18985]
Member: 2-succinyl-5-enolpyruvyl-6-hydroxy-3-cyclohexene-1-carboxylic-acid synthase (EC 2.2.1.9). Genes: menD (ATN88_01265, A0A135I7G5)
  isochorismate + 2-oxoglutarate + H(+) = 5-enolpyruvoyl-6-hydroxy-2-succinyl-cyclohex-3-ene-1-carboxylate + CO2 [RHEA:25593]
Member: 2-succinyl-6-hydroxy-2,4-cyclohexadiene-1-carboxylate synthase (EC 4.2.99.20). Genes: menH (ATN88_01270, A0A135I7G7)
  5-enolpyruvoyl-6-hydroxy-2-succinyl-cyclohex-3-ene-1-carboxylate = (1R,6R)-6-hydroxy-2-succinyl-cyclohexa-2,4-diene-1-carboxylate + pyruvate [RHEA:25597]
